Selenocysteinyl-tRNA(Sec) biosynthesis in Haloferax sulfurifontis ATCC BAA-897

Class: Aminoacyl-tRNA biosynthesis. Proteins placed by automatic annotation (unreviewed entries).

Sub-pathway: L-seryl-tRNA(Sec) from L-serine and tRNA(Sec)
Step 1 of 1: serine--tRNA ligase (EC 6.1.1.11). Genes: serS (C441_17034, M0HZN3)
  tRNA(Sec) + L-serine + ATP = L-seryl-tRNA(Sec) + AMP + diphosphate + H(+) [RHEA:42580]
  tRNA(Ser) + L-serine + ATP = L-seryl-tRNA(Ser) + AMP + diphosphate + H(+) [RHEA:12292]
